DTDP-L-rhamnose biosynthesis in Methyloceanibacter stevinii

Class: Carbohydrate biosynthesis. Proteins placed by automatic annotation (unreviewed entries).

Member: dTDP-4-dehydrorhamnose 3,5-epimerase (EC 5.1.3.13). Genes: AUC70_03255 (A0A1E3VQT4)
  dTDP-4-dehydro-6-deoxy-alpha-D-glucose = dTDP-4-dehydro-beta-L-rhamnose [RHEA:16969]
Member: dTDP-4-dehydrorhamnose reductase (EC 1.1.1.133). Genes: AUC70_03265 (A0A1E3VQT5)
  dTDP-beta-L-rhamnose + NADP(+) = dTDP-4-dehydro-beta-L-rhamnose + NADPH + H(+) [RHEA:21796]
